Organism: Rattus norvegicus (translated from human by orthology)

Regulation collected from pathway and interaction resources:
E2f4 regulates transcription of [this gene product] [HTRIdb; PMID 17531812]
Esr2 induces transcription of [this gene product] [HTRI, HTRIdb, DoRothEA confidence D; PMID 20034404]

Target: Dnah9
Identifier: A0A8I6A869